# Amino acid metabolism > biosynthesis > shikimate family > shikimate pathway > 3-dehydroquinate dehydratase and shikimate dehydrogenase

Organism: Citrus clementina
Source: MapMan bin assignment (PLAZA 5.0)

Genes assigned to this bin (3):
- LOC18032381 (bifunctional 3-dehydroquinate dehydratase/shikimate dehydrogenase, chloroplastic)
- LOC18042630 (bifunctional 3-dehydroquinate dehydratase/shikimate dehydrogenase, chloroplastic)
- LOC18048160 (bifunctional 3-dehydroquinate dehydratase/shikimate dehydrogenase, chloroplastic)

Identifier: 4.1.5.1.3
Parent bin: Amino acid metabolism > biosynthesis > shikimate family > shikimate pathway
